Pathway: Propanoate metabolism - Bradyrhizobium vignae
KEGG pathway bvz00640
Organism: Bradyrhizobium vignae (Prokaryotes > Bacteria > Alphaproteobacteria > Bradyrhizobium)
Projected from a reference pathway through KEGG orthologs, so not all of it need apply to this organism.
Class: Metabolism > Carbohydrate metabolism

Propanoyl-CoA metabolism, propanoyl-CoA => succinyl-CoA (module M00741, complete in this genome):
(1) Propanoyl-CoA => (S)-Methylmalonyl-CoA. ATP + Propanoyl-CoA + HCO3- <=> ADP + Orthophosphate + (S)-Methylmalonyl-CoA (R01859, EC 6.4.1.3). Catalysed by propionyl-CoA carboxylase alpha subunit: BRAD3257_3820; propionyl-CoA carboxylase beta subunit: pccB (BRAD3257_3736).
(2) (S)-Methylmalonyl-CoA <=> (R)-Methylmalonyl-CoA. (R)-Methylmalonyl-CoA <=> (S)-Methylmalonyl-CoA (R02765, EC 5.1.99.1). Catalysed by methylmalonyl-CoA/ethylmalonyl-CoA epimerase: BRAD3257_4137.
(3) (R)-Methylmalonyl-CoA <=> Succinyl-CoA (R00833, EC 5.4.99.2). Catalysed by methylmalonyl-CoA mutase: mutA (BRAD3257_5652), yliK (BRAD3257_5654).

Further reactions:
Propanoyl-CoA <=> Propenoyl-CoA. Electron-transferring flavoprotein + Propanoyl-CoA <=> Reduced electron-transferring flavoprotein + Propenoyl-CoA (R04432, EC 1.3.8.1). Catalysed by butyryl-CoA dehydrogenase: mmgC (BRAD3257_5061).
Propenoyl-CoA <=> 3-Hydroxypropionyl-CoA. 3-Hydroxypropionyl-CoA <=> Propenoyl-CoA + H2O (R03045, EC 4.2.1.17). Catalysed by enoyl-CoA hydratase: fadB (BRAD3257_5673); 3-hydroxyacyl-CoA dehydrogenase / enoyl-CoA hydratase / 3-hydroxybutyryl-CoA epimerase: BRAD3257_6631, fadB (BRAD3257_0767).
3-Oxopropanoate => Acetyl-CoA. 3-Oxopropanoate + CoA + NAD+ <=> Acetyl-CoA + CO2 + NADH + H+ (R00705, EC 1.2.1.18, 1.2.1.27). Catalysed by malonate-semialdehyde dehydrogenase (acetylating) / methylmalonate-semialdehyde dehydrogenase: mmsA (BRAD3257_5100).
3-Oxopropanoate => Acetyl-CoA. 3-Oxopropanoate + CoA + NADP+ <=> Acetyl-CoA + CO2 + NADPH + H+ (R00706, EC 1.2.1.18). Catalysed by malonate-semialdehyde dehydrogenase (acetylating) / methylmalonate-semialdehyde dehydrogenase: mmsA.
Propanoyl-CoA <=> Propionyladenylate. Propionyladenylate + CoA <=> AMP + Propanoyl-CoA (R00926, EC 6.2.1.1, 6.2.1.17). Catalysed by acetyl-CoA synthetase: BRAD3257_7682, BRAD3257_7684, acs (BRAD3257_0270), BRAD3257_1294, BRAD3257_5096; propionyl-CoA synthetase: BRAD3257_8393.
Propionyladenylate <=> Propanoate. ATP + Propanoate <=> Diphosphate + Propionyladenylate (R01354, EC 6.2.1.1, 6.2.1.17). Catalysed by acetyl-CoA synthetase: BRAD3257_7682, BRAD3257_7684, acs, BRAD3257_1294, BRAD3257_5096; propionyl-CoA synthetase: BRAD3257_8393.
Propanoyl phosphate <=> Propanoyl-CoA. Propanoyl-CoA + Orthophosphate <=> Propanoyl phosphate + CoA (R00921, EC 2.3.1.8). Catalysed by phosphate acetyltransferase: pta (BRAD3257_2345).
Thiamin diphosphate + 2-Oxobutanoate => 2-(alpha-Hydroxypropyl)thiamine diphosphate. 2-Oxobutanoate + Thiamin diphosphate <=> 2-(alpha-Hydroxypropyl)thiamine diphosphate + CO2 (R10996, EC 1.2.4.4). Catalysed by 2-oxoisovalerate dehydrogenase E1 component subunit alpha: bkdA (BRAD3257_2377); 2-oxoisovalerate dehydrogenase E1 component subunit beta: bkdA (BRAD3257_2376).
2-(alpha-Hydroxypropyl)thiamine diphosphate + Enzyme N6-(lipoyl)lysine <=> Enzyme N6-(S-propyldihydrolipoyl)lysine + Thiamin diphosphate (R10997, EC 1.2.4.4). Catalysed by 2-oxoisovalerate dehydrogenase E1 component subunit alpha: bkdA; 2-oxoisovalerate dehydrogenase E1 component subunit beta: bkdA.
Enzyme N6-(S-propyldihydrolipoyl)lysine => Enzyme N6-(dihydrolipoyl)lysine + Propanoyl-CoA. Propanoyl-CoA + Enzyme N6-(dihydrolipoyl)lysine <=> CoA + Enzyme N6-(S-propyldihydrolipoyl)lysine (R10998, EC 2.3.1.168). Catalysed by 2-oxoisovalerate dehydrogenase E2 component (dihydrolipoyl transacylase): bkdB (BRAD3257_2375).
Enzyme N6-(dihydrolipoyl)lysine => Enzyme N6-(lipoyl)lysine. Enzyme N6-(dihydrolipoyl)lysine + NAD+ <=> Enzyme N6-(lipoyl)lysine + NADH + H+ (R07618, EC 1.8.1.4). Catalysed by dihydrolipoyl dehydrogenase: lpd (BRAD3257_0397), lpdV (BRAD3257_2374), lpdA (BRAD3257_4263).
Propanoate <=> Propanoyl-CoA. Acetyl-CoA + Propanoate <=> Acetate + Propanoyl-CoA (R00928, EC 2.8.3.1). Catalysed by propionate CoA-transferase: BRAD3257_8845, ydiF (BRAD3257_5062).
Propanoate <=> Propanoyl phosphate. ATP + Propanoate <=> ADP + Propanoyl phosphate (R01353, EC 2.7.2.1). Catalysed by acetate kinase: ackA (BRAD3257_6534), ackA (BRAD3257_2346).
Propenoyl-CoA => Propanoyl-CoA. Propanoyl-CoA + NADP+ <=> Propenoyl-CoA + NADPH + H+ (R00919, EC 1.3.1.-). Catalysed by acrylyl-CoA reductase (NADPH): yhdH (BRAD3257_6501).
3-Oxopropanoate <=> beta-Alanine. L-Alanine + 3-Oxopropanoate <=> Pyruvate + beta-Alanine (R00907, EC 2.6.1.18). Catalysed by beta-alanine--pyruvate transaminase: BRAD3257_1463.
beta-Alanine <=> 3-Oxopropanoate. beta-Alanine + 2-Oxoglutarate <=> 3-Oxopropanoate + L-Glutamate (R00908, EC 2.6.1.19). Catalysed by 4-aminobutyrate aminotransferase / (S)-3-amino-2-methylpropionate transaminase / 5-aminovalerate transaminase: puuE (BRAD3257_7362).
Acetyl-CoA => Malonyl-CoA. ATP + Acetyl-CoA + HCO3- <=> ADP + Orthophosphate + Malonyl-CoA (R00742, EC 6.4.1.2). Catalysed by acetyl-CoA carboxylase, biotin carboxylase subunit: accC (BRAD3257_4742); acetyl-CoA carboxylase carboxyl transferase subunit alpha: accA (BRAD3257_0577); acetyl-CoA carboxylase carboxyl transferase subunit beta: accD (BRAD3257_0084); acetyl-CoA carboxylase biotin carboxyl carrier protein: accB (BRAD3257_4741).
Malonyl-CoA => Acetyl-CoA. Malonyl-CoA <=> Acetyl-CoA + CO2 (R00233, EC 4.1.1.9). Catalysed by malonyl-CoA decarboxylase: BRAD3257_2527, BRAD3257_6008.
(S)-Methylmalonate semialdehyde => Propanoyl-CoA. (S)-Methylmalonate semialdehyde + CoA + NAD+ <=> Propanoyl-CoA + CO2 + NADH + H+ (R00935, EC 1.2.1.27). Catalysed by malonate-semialdehyde dehydrogenase (acetylating) / methylmalonate-semialdehyde dehydrogenase: mmsA.
Succinate <=> Succinyl-CoA. ATP + Succinate + CoA <=> ADP + Orthophosphate + Succinyl-CoA (R00405, EC 6.2.1.5). Catalysed by succinyl-CoA synthetase alpha subunit: sucD (BRAD3257_0393); succinyl-CoA synthetase beta subunit: sucC (BRAD3257_0391).
(S)-Lactate <=> Lactoyl-CoA. Lactoyl-CoA + Propanoate <=> (S)-Lactate + Propanoyl-CoA (R01449, EC 2.8.3.1). Catalysed by propionate CoA-transferase: BRAD3257_8845, ydiF.

Modules complete in this genome:
Propanoyl-CoA metabolism, propanoyl-CoA => succinyl-CoA (M00741)
